KBase model GCF_000317065.1: Glycerolipid metabolism
Organism: Thalassoporum mexicanum PCC 7367
4 reactions and 5 genes.
The model file names no subsystems; reactions are grouped by the subsystem or pathway that their identifiers have in BiGG, VMH, KEGG or MetaCyc, so a group may be only a fragment of its pathway.

- NAD + Glycerol <=> NADH + H+ + Glycerone in the cytosol. glycerol:NAD+ 2-oxidoreductase (EC 1.1.1.6), encoded by PSE7367_RS12640. KEGG R01034.
- ATP + Glycerol <=> ADP + H+ + Glycerol-3-phosphate in the cytosol. ATP:glycerol 3-phosphotransferase (EC 2.7.1.30), encoded by PSE7367_RS04175. KEGG R00847.
- NAD + Glycerol <=> NADH + H+ + D-Glyceraldehyde in the cytosol. Glycerol:NAD+ oxidoreductase (EC 1.1.1.-, 1.1.1.1, 1.1.1.21), encoded by PSE7367_RS02840 and PSE7367_RS03870. KEGG R01036.
- H2O + NAD + D-Glyceraldehyde => NADH + 2 H+ + Glycerate in the cytosol. D-Glyceraldehyde:NAD+ oxidoreductase (EC 1.2.1.3), encoded by PSE7367_RS11370. KEGG R01752.

Genes: PSE7367_RS12640, PSE7367_RS04175, PSE7367_RS02840, PSE7367_RS03870, PSE7367_RS11370